Regulon: Csa09g079830 targets
Species: Camelina sativa
Database: PlantRegMap
Method: promoter motif matches that lie in conserved elements or pass the FunTFBS conservation filter

Targets with a functional binding site (FunTFBS) (19):
Csa16g012810, Csa15g010110, Csa06g012500, Csa17g020990, Csa07g001660, Csa15g001560, Csa13g002700, Csa09g098560, Csa08g008330, Csa18g034950, Csa20g012840, Csa13g002690, Csa09g061890, Csa03g021870, Csa04g052600, Csa10g020130, Csa15g072000, Csa20g021910, Csa07g054310
